Organism: Marinococcus halophilus. Proteins placed by automatic annotation (unreviewed entries).

Member: thymidylate synthase (EC 2.1.1.45). Genes: thyA2 (MHA01_24000, A0A510Y7Z9)
  dUMP + (6R)-5,10-methylene-5,6,7,8-tetrahydrofolate = 7,8-dihydrofolate + dTMP [RHEA:12104]

Pathway: dTTP biosynthesis (pyrimidine metabolism) in Marinococcus halophilus.
